EMBL GEMs Neisseria gonorrhoeae FA 1090: Exchange and demand reactions
Organism: Neisseria gonorrhoeae FA 1090
111 reactions.

Boundary reactions, extracellular space, both ways: D-Glucose; H2O; H+; 2-Phosphoglycolate; L-Leucine; 4-Hydroxybenzoate; L-Alanine; Chloride; Acetaldehyde; Acetate; Choline; Phosphate; Ammonium; Adenine; 2-Oxoglutarate; L-Malate; L-Asparagine; D-Alanine; L-Glutamine; Glycine; L-Serine; L-Threonine; L-Arginine; D Arabinose; Fe3+; Potassium; L-Proline; Methanol; R R 2 3 Butanediol; Butyrate (n-C4:0); Benzoate; Calcium; Magnesium; Mn2+; Co2+; Zinc; Succinate; Formate; Cold adapted KDO(2)-lipid (A); Oxalate; CO2; Cytosine; Cu2+; O2; L-Glutamate; Decanoate (n-C10:0); D-Lactate; D-Serine; Ethanol; H2; Fe2+; Ferrichrome; Ferrichrome minus Fe(III); D-Fructose; Fumarate; Sn-Glycero-3-phosphoethanolamine; Glycerophosphoglycerol; D-Galactose; D-Gluconate; D Gluconate; D-Glucuronate; Glycerol 3-phosphate; Glycine betaine; Glycerol 2-phosphate; Glycolate; Glycerol; 4-Amino-4-deoxy-L-arabinose modified core oligosaccharide lipid A (G. metallireducens, variant 1); Guanine; Hydrogen sulfide; Protoheme; 4-Hydroxyphenylacetate; Hypoxanthine; Taurine; Indole 3 acetaldehyde; L-Isoleucine; Indole; KDO(2)-lipid IV(A); KDO(2)-lipid (A); L-Lactate; D-Mannose 1-phosphate; D-Mannose 6-phosphate; L-Methionine; Nitrous oxide; Nicotinamide; Nitrite; Nitrate; Nitric oxide; Undecaprenyl diphosphate galactose-rhamnose-mannose-abequose-acetyl; Octanoate (n-C8:0); Propionate (n-C3:0); L-Prolinylglycine; Putrescine; Pyruvate; Sulfate; L-Tryptophan; L-Valine; Ribitol; Spermidine; D-Sorbitol; Sulfite; Sulfur; Thymine; Toluene; Thiosulfate; Uracil.
Boundary reactions, cytosol, leaves the system: 2-Octaprenyl-6-hydroxyphenol; 4-Hydroxy-benzyl alcohol; 5'-deoxyribose; Aminoacetaldehyde; Lipoate (protein bound); (2R,4S)-2-methyl-2,3,3,4-tetrahydroxytetrahydrofuran.